Bacterial chemotaxis - Enterobacter soli
KEGG pathway eas02030
Organism: Enterobacter soli (Prokaryotes > Bacteria > Enterobacteria > Enterobacter)
The steps and any description are KEGG's general ones. This genome's genes are matched to them by orthology.
Class: Cellular Processes > Cell motility

Interactions and regulation (reference wiring, genes placed by orthology)
- Entas_2599 [cheA] activates Entas_2587 [cheY], Entas_2588 [cheB] and Entas_2991 [cheV] by phosphorylation.
- Entas_2588 [cheB] activates and inhibits Entas_0402 [mcp] group (Entas_0402 [mcp], Entas_0438 [mcp], Entas_1655 [mcp], Entas_1879 [mcp], Entas_2434 [mcp], Entas_3672 [mcp], Entas_4509 [mcp], Entas_0424 [tsr], Entas_0444 [tsr], Entas_0547 [tsr], Entas_2153 [tsr], Entas_2287 [tar], Entas_2591 [tar], Entas_3753 [tar], Entas_2095 [trg], Entas_2185 [trg], Entas_2590 [tap]) and Entas_2280 [aer]/Entas_3754 [aer] by demethylation.
- Entas_2280 [aer]/Entas_3754 [aer] activates the complex of Entas_2598 [cheW] + Entas_2599 [cheA].
- Entas_0402 [mcp] group activates the complex of Entas_2598 [cheW] + Entas_2599 [cheA].
- Entas_2587 [cheY] acts indirectly on the complex of Entas_2742 [fliN] + Entas_2741 [fliM] + Entas_2735 [fliG].
- The complex of Entas_2742 [fliN] + Entas_2741 [fliM] + Entas_2735 [fliG] acts indirectly on the complex of Entas_2601 [motA] + Entas_2600 [motB].
- Entas_2589 [cheR] activates and inhibits Entas_0402 [mcp] group and Entas_2280 [aer]/Entas_3754 [aer] by methylation.
- Entas_2586 [cheZ] inhibits Entas_2587 [cheY] by dephosphorylation.
- Entas_2742 [fliN] inhibits Entas_2587 [cheY] by dephosphorylation.
- Maltose activates Entas_0261 [malE].
- Entas_0261 [malE] activates Entas_2287 [tar]/Entas_2591 [tar]/Entas_3753 [tar].
- Entas_2287 [tar]/Entas_2591 [tar]/Entas_3753 [tar] activates the complex of Entas_2598 [cheW] + Entas_2599 [cheA].
- D-Ribose activates Entas_0321 [rbsB]/Entas_4420 [rbsB].
- Entas_0321 [rbsB]/Entas_4420 [rbsB] activates Entas_2095 [trg]/Entas_2185 [trg].
- Entas_2095 [trg]/Entas_2185 [trg] activates the complex of Entas_2598 [cheW] + Entas_2599 [cheA].
- D-Galactose activates Entas_2917 [mglB].
- Entas_2917 [mglB] activates Entas_2095 [trg]/Entas_2185 [trg].
- Dipeptide activates Entas_0206 [dppA]/Entas_2112 [dppA]/Entas_2294 [dppA].
- Entas_0206 [dppA]/Entas_2112 [dppA]/Entas_2294 [dppA] activates Entas_2590 [tap].
- Entas_2590 [tap] activates the complex of Entas_2598 [cheW] + Entas_2599 [cheA].
- Serine activates Entas_0424 [tsr] group (Entas_0424 [tsr], Entas_0444 [tsr], Entas_0547 [tsr], Entas_2153 [tsr]).
- Entas_0424 [tsr] group activates the complex of Entas_2598 [cheW] + Entas_2599 [cheA].
- L-Aspartate activates Entas_2287 [tar]/Entas_2591 [tar]/Entas_3753 [tar].

Genes
- Entas_0402: methyl-accepting chemotaxis sensory transducer [K03406]
- Entas_0438: methyl-accepting chemotaxis sensory transducer [K03406]
- Entas_1655: methyl-accepting chemotaxis sensory transducer [K03406]
- Entas_1879: methyl-accepting chemotaxis sensory transducer [K03406]
- Entas_2434: methyl-accepting chemotaxis sensory transducer with Cache sensor [K03406]
- Entas_3672: methyl-accepting chemotaxis sensory transducer [K03406]
- Entas_4509: methyl-accepting chemotaxis sensory transducer [K03406]
- Entas_0424: methyl-accepting chemotaxis sensory transducer [K05874]
- Entas_0444: methyl-accepting chemotaxis sensory transducer [K05874]
- Entas_0547: methyl-accepting chemotaxis sensory transducer [K05874]
- Entas_2153: methyl-accepting chemotaxis sensory transducer [K05874]
- Entas_2287: methyl-accepting chemotaxis sensory transducer [K05875]
- Entas_2591: methyl-accepting chemotaxis sensory transducer [K05875]
- Entas_3753: methyl-accepting chemotaxis sensory transducer [K05875]
- Entas_2095: methyl-accepting chemotaxis sensory transducer [K05876]
- Entas_2185: methyl-accepting chemotaxis sensory transducer [K05876]
- Entas_2590: methyl-accepting chemotaxis sensory transducer [K05877]
- Entas_2280: methyl-accepting chemotaxis sensory transducer with Pas/Pac sensor [K03776]
- Entas_3754: methyl-accepting chemotaxis sensory transducer with Pas/Pac sensor [K03776]
- Entas_0261: extracellular solute-binding protein family 1 [K10108]
- Entas_0321: periplasmic binding protein/LacI transcriptional regulator [K10439]
- Entas_4420: periplasmic binding protein/LacI transcriptional regulator [K10439]
- Entas_2917: periplasmic binding protein/LacI transcriptional regulator [K10540]
- Entas_0206: ABC-type transporter, periplasmic subunit [K12368]
- Entas_2112: ABC-type transporter, periplasmic subunit [K12368]
- Entas_2294: ABC-type transporter, periplasmic subunit [K12368]
- Entas_2599: CheA signal transduction histidine kinase [K03407; EC 2.7.13.3]
- Entas_2598: CheW protein [K03408]
- Entas_2587: response regulator receiver protein [K03413]
- Entas_2586: chemotaxis phosphatase, CheZ [K03414]
- Entas_2588: response regulator receiver modulated CheB methylesterase [K03412; EC 3.1.1.61, 3.5.1.44]
- Entas_2991: response regulator receiver modulated CheW protein [K03415]
- Entas_2589: MCP methyltransferase, CheR-type [K00575; EC 2.1.1.80]
- Entas_2735: flagellar motor switch protein FliG [K02410]
- Entas_2741: flagellar motor switch protein FliM [K02416]
- Entas_2742: flagellar motor switch protein FliN [K02417]
- Entas_2601: flagellar motor stator protein MotA [K02556]
- Entas_2600: OmpA/MotB domain protein [K02557]
